Chromatin organisation > post-translational histone modification > histone lysine methylation > JmjC group histone demethylase activities > histone demethylase (PKDM8)
Davidia involucrata, MapMan bin assignment (PLAZA 5.0)

Identifier: 12.3.3.8.5
Parent bin: Chromatin organisation > post-translational histone modification > histone lysine methylation > JmjC group histone demethylase activities

Genes assigned to this bin (3):
- Dinv28998
- Dinv25252
- Dinv29150
